XMP biosynthesis via de novo pathway in Ancylomarina euxina

Class: Purine metabolism. Proteins placed by automatic annotation (unreviewed entries).

Sub-pathway: XMP from IMP
Step 1 of 1: IMP dehydrogenase (EC 1.1.1.205). Genes: guaB (DWB61_16400, A0A425XX20)
  IMP + NAD(+) + H2O = XMP + NADH + H(+) [RHEA:11708]
